Histidine metabolism - Listeria grayi
KEGG pathway lgz00340
Organism: Listeria grayi (Prokaryotes > Bacteria > Bacilli > Listeria)
The steps and any description are KEGG's general ones. This genome's genes are matched to them by orthology.
Class: Metabolism > Amino acid metabolism

[Histidine biosynthesis, PRPP => histidine (module M00026, complete in this genome)]
1. 5-Phospho-alpha-D-ribose 1-diphosphate <=> 1-(5-Phospho-D-ribosyl)-ATP. 1-(5-Phospho-D-ribosyl)-ATP + Diphosphate <=> ATP + 5-Phospho-alpha-D-ribose 1-diphosphate (R01071, EC 2.4.2.17). Catalysed by ATP phosphoribosyltransferase: hisG (NCTC10812_00673); ATP phosphoribosyltransferase regulatory subunit: hisZ (NCTC10812_00674).
2. 1-(5-Phospho-D-ribosyl)-ATP => Phosphoribosyl-AMP. 1-(5-Phospho-D-ribosyl)-ATP + H2O <=> Phosphoribosyl-AMP + Diphosphate (R04035, EC 3.6.1.31). Catalysed by phosphoribosyl-ATP pyrophosphohydrolase: hisE (NCTC10812_00666).
3. Phosphoribosyl-AMP => 5-(5-Phospho-D-ribosylaminoformimino)-1-(5-phosphoribosyl)-imidazole-4-carboxamide. Phosphoribosyl-AMP + H2O <=> 5-(5-Phospho-D-ribosylaminoformimino)-1-(5-phosphoribosyl)-imidazole-4-carboxamide (R04037, EC 3.5.4.19). Catalysed by phosphoribosyl-AMP cyclohydrolase: NCTC10812_00667.
4. 5-(5-Phospho-D-ribosylaminoformimino)-1-(5-phosphoribosyl)-imidazole-4-carboxamide <=> N-(5'-Phospho-D-1'-ribulosylformimino)-5-amino-1-(5''-phospho-D-ribosyl)-4-imidazolecarboxamide (R04640, EC 5.3.1.16). Catalysed by phosphoribosylformimino-5-aminoimidazole carboxamide ribotide isomerase: hisA (NCTC10812_00669).
5. N-(5'-Phospho-D-1'-ribulosylformimino)-5-amino-1-(5''-phospho-D-ribosyl)-4-imidazolecarboxamide => D-erythro-1-(Imidazol-4-yl)glycerol 3-phosphate. N-(5'-Phospho-D-1'-ribulosylformimino)-5-amino-1-(5''-phospho-D-ribosyl)-4-imidazolecarboxamide + L-Glutamine <=> D-erythro-1-(Imidazol-4-yl)glycerol 3-phosphate + 1-(5'-Phosphoribosyl)-5-amino-4-imidazolecarboxamide + L-Glutamate (R04558, EC 4.3.2.10). Catalysed by imidazole glycerol-phosphate synthase subunit HisF: hisF (NCTC10812_00668); imidazole glycerol-phosphate synthase subunit HisH: hisH1 (NCTC10812_00670).
6. D-erythro-1-(Imidazol-4-yl)glycerol 3-phosphate => 3-(Imidazol-4-yl)-2-oxopropyl phosphate. D-erythro-1-(Imidazol-4-yl)glycerol 3-phosphate <=> 3-(Imidazol-4-yl)-2-oxopropyl phosphate + H2O (R03457, EC 4.2.1.19). Catalysed by imidazoleglycerol-phosphate dehydratase: hisB (NCTC10812_00671).
7. 3-(Imidazol-4-yl)-2-oxopropyl phosphate <=> L-Histidinol phosphate. L-Histidinol phosphate + 2-Oxoglutarate <=> 3-(Imidazol-4-yl)-2-oxopropyl phosphate + L-Glutamate (R03243, EC 2.6.1.9). Catalysed by histidinol-phosphate aminotransferase: hisC (NCTC10812_00893).
8. L-Histidinol phosphate => L-Histidinol. L-Histidinol phosphate + H2O <=> L-Histidinol + Orthophosphate (R03013, EC 3.1.3.15). Catalysed by histidinol-phosphatase (PHP family): hisK (NCTC10812_00677).
9. L-Histidinol => L-Histidinal. L-Histidinol + NAD+ <=> L-Histidinal + NADH + H+ (R03012, EC 1.1.1.23). Catalysed by histidinol dehydrogenase: hisD (NCTC10812_00672).
10. L-Histidinal => L-Histidine. L-Histidinal + H2O + NAD+ <=> L-Histidine + NADH + H+ (R01163, EC 1.1.1.23). Catalysed by histidinol dehydrogenase: hisD.

[Further reactions]
  Imidazole-4-acetaldehyde => Imidazole-4-acetate. Imidazole-4-acetaldehyde + NAD+ + H2O <=> Imidazole-4-acetate + NADH + H+ (R04065, EC 1.2.1.3). Catalysed by aldehyde dehydrogenase (NAD+): aldA_1 (NCTC10812_00407).

[Modules complete in this genome]
  Histidine biosynthesis, PRPP => histidine (M00026)
